# Benzoate degradation (catBCIJFD Operon activation) (SMP0535098)

Organism: Escherichia coli (strain K12)
Category: Metabolite Pathway / Metabolic
Propagated by homology from SMP0290490

## Summary
The benzoate degradation pathway involves the conversion of benzoate into intermediates that can enter central metabolic pathways such as the TCA cycle. This process is mediated by the catBCIJFD operon, which encodes enzymes responsible for the ortho-cleavage pathway of catechol, a key intermediate in benzoate catabolism. The catBCIJFD operon is made up of 6 genes (catB, catC, catI, catJ, catF and catD). It is regulated by two genes outside of the operon - CatM and an adjacent gene, benM, which encode LysR-type transcriptional regulators that can act both as activators and repressors of the catBCIJFD operon. cis,cis-muconate (CCM), produced from catechol ring cleavage, interacts with the LysR-type transcriptional regulator, to activate expression catBCIJFD operon. catB encodes Muconate cycloisomerase 1, an enzyme that converts cis,cis-muconate (a product of catechol cleavage) into muconolactone, catC encodes Muconolactone Delta-isomerase, which converts muconolactone into beta-ketoadipate enol-lactone, catD encodes β-ketoadipate enol-lactone hydrolase II also referred to as 3-oxoadipate enol-lactonase 2, which catalyzes the formation of beta-ketoadipate from beta-ketoadipate enol-lactone, catI and catJ encode 3-oxoadipate CoA-transferase subunit A and 3-oxoadipate CoA-transferase subunit B, which catalyze conversion of beta-ketoadipate to beta-ketoadipyl-CoA and lastly, catF encodes Beta-ketoadipyl-CoA thiolase, which converts beta-ketoadipyl-CoA into Succinyl-CoA and Acetyl-CoA which can then enter the TCA cycle.

## Proteins
D-galactonate dehydratase (dgoD, Q6BF17); diguanylate cyclase (dgcP, P76245); Acetate CoA-transferase subunit alpha (atoD, P76458); Acetate CoA-transferase subunit beta (atoA, P76459); Transcriptional regulator; Alpha-2-macroglobulin

## Genes in the diagram
ynfL, yfhM, dgcI, paaJ, rutD

## Compounds and other labels in the diagram
3-Oxoadipyl-CoA; Acetyl-CoA; Catechol; cis,cis-Muconic acid; Coenzyme A; Hydrogen Ion; Oxygen; Promoter; Succinic acid; Succinyl-CoA; transcriptional regulator; Water